Nucleotide excision repair - Thermoanaerobacter italicus
KEGG pathway tit03420
Organism: Thermoanaerobacter italicus (Prokaryotes > Bacteria > Clostridia > Thermoanaerobacter)
Genes are placed on KEGG's reference pathway by orthology. The organism may not use every step.
Class: Genetic Information Processing > Replication and repair

Nucleotide excision repair (NER) is a mechanism to recognize and repair bulky DNA damage caused by compounds, environmental carcinogens, and exposure to UV-light. In humans hereditary defects in the NER pathway are linked to at least three diseases: xeroderma pigmentosum (XP), Cockayne syndrome (CS), and trichothiodystrophy (TTD). The repair of damaged DNA involves at least 30 polypeptides within two different sub-pathways of NER known as transcription-coupled repair (TCR-NER) and global genome repair (GGR-NER). TCR refers to the expedited repair of lesions located in the actively transcribed strand of genes by RNA polymerase II (RNAP II). In GGR-NER the first step of damage recognition involves XPC-hHR23B complex together with XPE complex (in prokaryotes, uvrAB complex). The following steps of GGR-NER and TCR-NER are similar.

Genes
* Thit_2233: transcription-repair coupling factor [K03723; EC 5.6.2.4]
* Thit_1770: excinuclease ABC, [K03701]
* Thit_1771: excinuclease ABC, [K03702]
* Thit_1766: excinuclease ABC, [K03703]
